Organism: Beta vulgaris
Source: MapMan bin assignment (PLAZA 5.0)

Genes assigned to this bin (1):
- EL10Ac7g17261

MapMan bin: RNA processing > messenger ribonucleoparticle (mRNP) export > TREX/THO mRNP trafficking complex > UAP56-associated mRNA export factor (MOS11)
Identifier: 16.10.1.4
Parent bin: RNA processing > messenger ribonucleoparticle (mRNP) export > TREX/THO mRNP trafficking complex
